EMBL GEMs Vibrio tasmaniensis LGP32: Transport, Inner Membrane (part 1 of 2)
Organism: Vibrio tasmaniensis LGP32
176 reactions and 119 genes.
The model file names no subsystems; reactions are grouped by the subsystem or pathway that their identifiers have in BiGG, VMH, KEGG or MetaCyc, so a group may be only a fragment of its pathway.

- 1,2-Diacyl-sn-glycerol (dihexadec-9-enoyl, n-C16:1) [periplasm] => 1,2-Diacyl-sn-glycerol (dihexadec-9-enoyl, n-C16:1) [cytosol]. 1,2 diacylglycerol transport via flipping (periplasm to cytoplasm, n-C16:1), no gene assigned.
- 1,2-Diacyl-sn-glycerol (dioctadec-11-enoyl, n-C18:1) [periplasm] => 1,2-Diacyl-sn-glycerol (dioctadec-11-enoyl, n-C18:1) [cytosol]. 1,2 diacylglycerol transport via flipping (periplasm to cytoplasm, n-C18:1), no gene assigned.
- (S)-Propane-1,2-diol [periplasm] <=> (S)-Propane-1,2-diol [cytosol]. (S)-Propane-1,2-diol facilitated transport (periplasm), encoded by WP_012600122.1.
- ATP [cytosol] + H2O [cytosol] + 1,4-alpha-D-glucan [periplasm] => 1,4-alpha-D-glucan [cytosol] + ADP [cytosol] + H+ [cytosol] + Phosphate [cytosol]. 1,4-alpha-D-glucan transport via ABC system (periplasm), encoded by (malG [WP_009845806_1] and malF [WP_009845807_1] and malE [WP_009845808_1] and WP_009845809.1) or (malG [WP_009845806_1] and malF [WP_009845807_1] and WP_009845809.1 and malE [WP_009845865_1]).
- 2,3-diaminopropionate [periplasm] + H+ [periplasm] => 2,3-diaminopropionate [cytosol] + H+ [cytosol]. 2,3-diaminopropionate transport in via proton symport, no gene assigned.
- 2-Acyl-sn-glycero-3-phosphoethanolamine (n-C16:1) [periplasm] => 2-Acyl-sn-glycero-3-phosphoethanolamine (n-C16:1) [cytosol]. 2-Acyl-sn-glycero-3-phosphoethanolamine (n-C16:1) transporter via facilitated diffusion (periplasm), no gene assigned.
- H+ [periplasm] + 4-Hydroxyphenylacetate [periplasm] => H+ [cytosol] + 4-Hydroxyphenylacetate [cytosol]. 4 hydroxyphenylacetate transport in via proton symport periplasm, encoded by WP_012600525.1.
- 5-Dehydro-D-gluconate [periplasm] + H+ [periplasm] <=> 5-Dehydro-D-gluconate [cytosol] + H+ [cytosol]. 5-Dehydro-D-gluconate transport via proton symport, reversible (periplasm), no gene assigned.
- Acetoacetate [periplasm] + H+ [periplasm] <=> Acetoacetate [cytosol] + H+ [cytosol]. Acetoacetate transport via proton symport  (periplasm), no gene assigned.
- Acetaldehyde [periplasm] <=> Acetaldehyde [cytosol]. Acetaldehyde reversible transport (periplasm), spontaneous (no gene).
- Phosphoenolpyruvate [cytosol] + N-Acetyl-D-glucosamine [periplasm] => N-Acetyl-D-glucosamine 6-phosphate [cytosol] + Pyruvate [cytosol]. N-Acetyl-D-glucosamine transport via PEP:Pyr PTS  (periplasm), encoded by (OCV30_RS11465 [WP_004734263_1] and WP_012604491.1) or (OCV30_RS11465 [WP_004734263_1] and WP_009847363.1 and WP_029225474.1) or (OCV30_RS11465 [WP_004734263_1] and crr [WP_009847364_1] and ptsG [WP_009848984_1]) or (OCV30_RS11465 [WP_004734263_1] and WP_009847363.1 and crr [WP_009847364_1] and ptsG [WP_009848984_1]).
- H+ [periplasm] + Pyruvate [periplasm] <=> H+ [cytosol] + Pyruvate [cytosol]. Pyruvate reversible transport via proton symport (periplasm), encoded by WP_012604980.1.
- O-Acetyl-L-serine [cytosol] => O-Acetyl-L-serine [periplasm]. O-Acetyl-L-serine export via facilitated transport, encoded by WP_029225334.1 or WP_041473028.1.
- Acetate [periplasm] + H+ [periplasm] <=> Acetate [cytosol] + H+ [cytosol]. Acetate reversible transport via proton symport (periplasm), encoded by WP_012604980.1.
- Acetate [periplasm] + Sodium [periplasm] <=> Acetate [cytosol] + Sodium [cytosol]. Na+/Acetate symport (periplasm), encoded by WP_012604980.1.
- Adenine [periplasm] + H+ [periplasm] <=> Adenine [cytosol] + H+ [cytosol]. Adenine transport via proton symport (reversible) (periplasm), encoded by OCV30_RS12080 [WP_012604654_1].
- ATP [cytosol] + H2O [cytosol] + D-Alanyl-D-alanine [periplasm] => ADP [cytosol] + D-Alanyl-D-alanine [cytosol] + H+ [cytosol] + Phosphate [cytosol]. D-alanyl-D-alanine (DalaDala) transport via ABC system (periplasm), encoded by (WP_004735541.1 and OCV30_RS17070 [WP_009846021_1] and OCV30_RS09945 [WP_009848779_1] and WP_012601300.1 and WP_012604359.1) or (OCV30_RS17070 [WP_009846021_1] and OCV30_RS09945 [WP_009848779_1] and sapC [WP_009848780_1] and WP_012601300.1 and WP_012604359.1).
- L-Alanine [periplasm] + Sodium [periplasm] => L-Alanine [cytosol] + Sodium [cytosol]. L-alanine transport in via sodium symport (periplasm), encoded by OCV30_RS02810 [WP_009848420_1].
- Allantoin [periplasm] + H+ [periplasm] <=> Allantoin [cytosol] + H+ [cytosol]. Allantoin transport in via proton symport (periplasm), no gene assigned.
- Phosphoenolpyruvate [cytosol] + Arbutin [periplasm] => Arbutin 6-phosphate [cytosol] + Pyruvate [cytosol]. Arbutin transport via PEP:Pyr PTS (periplasm), no gene assigned.
- Phosphoenolpyruvate [cytosol] + L-Ascorbate [periplasm] => L-ascorbate-6-phosphate [cytosol] + Pyruvate [cytosol]. L-ascorbate transport via PEP:Pyr PTS (periplasm), encoded by OCV30_RS11465 [WP_004734263_1] and OCV30_RS18545 [WP_009845707_1] and OCV30_RS18540 [WP_009845708_1] and WP_009847363.1 and WP_012600284.1.
- Arsenite [cytosol] + Sodium [periplasm] => Sodium [cytosol] + Arsenite [periplasm]. Arsenite transporter via sodium antiport (periplasm), encoded by WP_012600125.1.
- ATP [cytosol] + H2O [cytosol] + L-Aspartate [periplasm] => ADP [cytosol] + L-Aspartate [cytosol] + H+ [cytosol] + Phosphate [cytosol]. L-aspartate transport via ABC system (periplasm) (EC 3.6.3.21), encoded by OCV30_RS07035 [WP_004733634_1] and OCV30_RS07020 [WP_009846639_1] and WP_009846640.1 and OCV30_RS07030 [WP_009846641_1].
- L-Aspartate [periplasm] + 3 H+ [periplasm] => L-Aspartate [cytosol] + 3 H+ [cytosol]. L-asparate transport via proton symport (3 H) (periplasm), encoded by OCV30_RS16235 [WP_004732879_1] or OCV30_RS14430 [WP_009844713_1].
- L-Aspartate [periplasm] + H+ [periplasm] => L-Aspartate [cytosol] + H+ [cytosol]. L-aspartate transport in via proton symport (periplasm), encoded by WP_009848762.1 or OCV30_RS20335 [WP_012600580_1].
- Butyrate (n-C4:0) [periplasm] + H+ [periplasm] <=> Butyrate (n-C4:0) [cytosol] + H+ [cytosol]. Butyrate transport via proton symport, reversible (periplasm), encoded by WP_012604980.1.
- Butyrate (n-C4:0) [periplasm] + Sodium [periplasm] => Butyrate (n-C4:0) [cytosol] + Sodium [cytosol]. Butyrate transport via sodium symport (periplasm), encoded by WP_012604980.1.
- Phosphoenolpyruvate [cytosol] + Cellobiose [extracellular space] => Pyruvate [cytosol] + 6pgg c [cytosol]. Cellobiose transport via PEPPyr PTS, no gene assigned.
- ATP [cytosol] + H2O [cytosol] + Cys-Gly [periplasm] => ADP [cytosol] + Cys-Gly [cytosol] + H+ [cytosol] + Phosphate [cytosol]. L-Cysteinylglycine (Cys-Gly) transport via ABC system (periplasm), encoded by (WP_004735541.1 and OCV30_RS17070 [WP_009846021_1] and OCV30_RS09945 [WP_009848779_1] and WP_012601300.1 and WP_012604359.1) or (OCV30_RS17070 [WP_009846021_1] and OCV30_RS09945 [WP_009848779_1] and sapC [WP_009848780_1] and WP_012601300.1 and WP_012604359.1).
- Phosphoenolpyruvate [cytosol] + N,N'-diacetylchitobiose [periplasm] => Diacetylchitobiose-6-phosphate [cytosol] + Pyruvate [cytosol]. Chitobiose transport via PEP:Pyr PTS (periplasm), encoded by WP_009847363.1.
- CO2 [periplasm] <=> CO2 [cytosol]. CO2 transporter via diffusion (periplasm), spontaneous (no gene).
- ATP [cytosol] + H2O [cytosol] + L-Carnitine [periplasm] => ADP [cytosol] + L-Carnitine [cytosol] + H+ [cytosol] + Phosphate [cytosol]. L-carnitine transport via ABC system (periplasm), encoded by proX [WP_009846457_1] and WP_012603682.1 and WP_012603683.1.
- L-Carnitine [periplasm] + H+ [periplasm] <=> L-Carnitine [cytosol] + H+ [cytosol]. L-carnitine outward transport (H+ antiport), no gene assigned.
- ATP [cytosol] + H2O [cytosol] + D-Carnitine [periplasm] => ADP [cytosol] + D-Carnitine [cytosol] + H+ [cytosol] + Phosphate [cytosol]. D-carnitine transport via ABC system (periplasm), encoded by proX [WP_009846457_1] and WP_012603682.1 and WP_012603683.1.
- D-Carnitine [periplasm] + H+ [periplasm] <=> D-Carnitine [cytosol] + H+ [cytosol]. D-carnitine outward transport (H+ antiport), no gene assigned.
- ATP [cytosol] + H2O [cytosol] + Crotonobetaine [periplasm] => ADP [cytosol] + Crotonobetaine [cytosol] + H+ [cytosol] + Phosphate [cytosol]. Crotonobetaine transport via ABC system (periplasm), encoded by proX [WP_009846457_1] and WP_012603682.1 and WP_012603683.1.
- Crotonobetaine [periplasm] + H+ [periplasm] <=> Crotonobetaine [cytosol] + H+ [cytosol]. Cronobetaine outward transport (H+ antiport), no gene assigned.
- ATP [cytosol] + H2O [cytosol] + Cu2+ [periplasm] => ADP [cytosol] + Cu2+ [cytosol] + H+ [cytosol] + Phosphate [cytosol]. Copper transport via ABC system (periplasm) (EC 3.6.3.4), no gene assigned.
- ATP [cytosol] + L-Cysteine [cytosol] + H2O [cytosol] => ADP [cytosol] + H+ [cytosol] + Phosphate [cytosol] + L-Cysteine [periplasm]. L-cysteine export via ABC system (cytoplasm to periplasm) (EC 3.6.3.21), encoded by WP_012603686.1 and WP_012603687.1.
- L-Cysteine [cytosol] => L-Cysteine [periplasm]. L-cysteine export via facilitated transport, encoded by WP_029225334.1 or WP_041473028.1.
- 2-Dehydro-3-deoxy-D-gluconate [periplasm] + H+ [periplasm] <=> 2-Dehydro-3-deoxy-D-gluconate [cytosol] + H+ [cytosol]. 2-dehydro-3-deoxy-D-gluconate transport via proton symport, reversible (periplasm), no gene assigned.
- H+ [periplasm] + D-Lactate [periplasm] <=> H+ [cytosol] + D-Lactate [cytosol]. D-lactate transport via proton symport (periplasm), encoded by WP_012601186.1.
- Ethanol [periplasm] <=> Ethanol [cytosol]. Ethanol reversible transport via diffusion (periplasm), spontaneous (no gene).
- Formaldehyde [periplasm] <=> Formaldehyde [cytosol]. Formaldehyde transport via diffusion (periplasm), spontaneous (no gene).
- GTP [cytosol] + H2O [cytosol] + Fe2+ [periplasm] => Fe2+ [cytosol] + GDP [cytosol] + H+ [cytosol] + Phosphate [cytosol]. Iron (II) transport via ABC system (GTP) (periplasm), encoded by ychF [WP_029223110_1].
- GTP [cytosol] + H2O [cytosol] + Fe3+ [periplasm] => Fe3+ [cytosol] + GDP [cytosol] + H+ [cytosol] + Phosphate [cytosol]. Iron (III) transport via ABC system (GTP) (periplasm), encoded by ychF [WP_029223110_1].
- ATP [cytosol] + Enterochelin [cytosol] + H2O [cytosol] => ADP [cytosol] + H+ [cytosol] + Phosphate [cytosol] + Enterochelin [periplasm]. Enterochelin transport2 via ABC system periplasm, encoded by OCV30_RS17110 [WP_009846012_1].
- Formamide [cytosol] <=> Formamide [periplasm]. Formamide transport, no gene assigned.
- Phosphoenolpyruvate [cytosol] + D-Fructose [periplasm] => D-Fructose 1-phosphate [cytosol] + Pyruvate [cytosol]. D-fructose transport via PEP:Pyr PTS (periplasm), encoded by (OCV30_RS11465 [WP_004734263_1] and WP_009844885.1 and WP_012600894.1) or (OCV30_RS11465 [WP_004734263_1] and WP_009844885.1 and WP_009847363.1 and WP_012600894.1).
- Fumarate [periplasm] + 3 H+ [periplasm] => Fumarate [cytosol] + 3 H+ [cytosol]. Fumarate transport via proton symport (3 H) (periplasm), encoded by OCV30_RS16235 [WP_004732879_1] or OCV30_RS14430 [WP_009844713_1] or dcuC [WP_009845449_1].
- Succinate [cytosol] + Fumarate [periplasm] <=> Fumarate [cytosol] + Succinate [periplasm]. Succinate:fumarate antiporter (periplasm), encoded by OCV30_RS16235 [WP_004732879_1] or OCV30_RS14430 [WP_009844713_1] or dcuC [WP_009845449_1].
- 3 H+ [periplasm] + Succinate [periplasm] => 3 H+ [cytosol] + Succinate [cytosol]. Succintate transport via proton symport (3 H) (periplasm), encoded by OCV30_RS16235 [WP_004732879_1] or OCV30_RS14430 [WP_009844713_1].
- ATP [cytosol] + H2O [cytosol] + Sn-Glycero-3-phosphocholine [periplasm] => ADP [cytosol] + Sn-Glycero-3-phosphocholine [cytosol] + H+ [cytosol] + Phosphate [cytosol]. Sn-glycerol-3-phosphocholine transport via ABC system (periplasm), encoded by (OCV30_RS16370 [WP_009846155_1] and WP_009846306.1 and WP_012601047.1 and WP_029222195.1) or (WP_009846306.1 and WP_012601047.1 and WP_029222195.1 and WP_041473159.1).
- ATP [cytosol] + H2O [cytosol] + Sn-Glycero-3-phosphoethanolamine [periplasm] => ADP [cytosol] + Sn-Glycero-3-phosphoethanolamine [cytosol] + H+ [cytosol] + Phosphate [cytosol]. Sn-glycerol-3-phosphoethanolamine transport via ABC system (periplasm), encoded by (OCV30_RS16370 [WP_009846155_1] and WP_009846306.1 and WP_012601047.1 and WP_029222195.1) or (WP_009846306.1 and WP_012601047.1 and WP_029222195.1 and WP_041473159.1).
- ATP [cytosol] + H2O [cytosol] + Glycerophosphoglycerol [periplasm] => ADP [cytosol] + Glycerophosphoglycerol [cytosol] + H+ [cytosol] + Phosphate [cytosol]. Sn-glycerol-3-phosphoglycerol transport via ABC system (periplasm), encoded by (OCV30_RS16370 [WP_009846155_1] and WP_009846306.1 and WP_012601047.1 and WP_029222195.1) or (WP_009846306.1 and WP_012601047.1 and WP_029222195.1 and WP_041473159.1).
- ATP [cytosol] + H2O [cytosol] + Sn-Glycero-3-phospho-1-inositol [periplasm] => ADP [cytosol] + Sn-Glycero-3-phospho-1-inositol [cytosol] + H+ [cytosol] + Phosphate [cytosol]. Sn-glycerol-3-phosphoethanolamine transport via ABC system (periplasm), encoded by (OCV30_RS16370 [WP_009846155_1] and WP_009846306.1 and WP_012601047.1 and WP_029222195.1) or (WP_009846306.1 and WP_012601047.1 and WP_029222195.1 and WP_041473159.1).
- ATP [cytosol] + H2O [cytosol] + Glycerophosphoserine [periplasm] => ADP [cytosol] + Glycerophosphoserine [cytosol] + H+ [cytosol] + Phosphate [cytosol]. Sn-glycerol-3-phosphoserine transport via ABC system (periplasm), encoded by (OCV30_RS16370 [WP_009846155_1] and WP_009846306.1 and WP_012601047.1 and WP_029222195.1) or (WP_009846306.1 and WP_012601047.1 and WP_029222195.1 and WP_041473159.1).
- ATP [cytosol] + H2O [cytosol] + D-Glucose [periplasm] => ADP [cytosol] + D-Glucose [cytosol] + H+ [cytosol] + Phosphate [cytosol]. D-glucose transport via ABC system (periplasm) (EC 3.6.3.17), encoded by WP_009848503.1 and WP_012603467.1 and WP_012603468.1 and WP_012603469.1.
- Phosphoenolpyruvate [cytosol] + D-Glucose [periplasm] => D-Glucose 6-phosphate [cytosol] + Pyruvate [cytosol]. D-glucose transport via PEP:Pyr PTS (periplasm), encoded by (OCV30_RS11465 [WP_004734263_1] and crr [WP_009847364_1]) or (OCV30_RS11465 [WP_004734263_1] and crr [WP_009847364_1] and ptsG [WP_009848984_1]) or (OCV30_RS11465 [WP_004734263_1] and WP_009847363.1 and crr [WP_009847364_1] and ptsG [WP_009848984_1]).
- ATP [cytosol] + H2O [cytosol] + L-Glutamate [periplasm] => ADP [cytosol] + L-Glutamate [cytosol] + H+ [cytosol] + Phosphate [cytosol]. L-glutamate transport via ABC system (periplasm) (EC 3.6.3.21), encoded by OCV30_RS07035 [WP_004733634_1] and OCV30_RS07020 [WP_009846639_1] and WP_009846640.1 and OCV30_RS07030 [WP_009846641_1].
- L-Glutamate [periplasm] + H+ [periplasm] <=> L-Glutamate [cytosol] + H+ [cytosol]. L-glutamate transport via proton symport, reversible (periplasm), encoded by WP_009848762.1 or OCV30_RS20335 [WP_012600580_1].
- L-Glutamate [periplasm] + Sodium [periplasm] => L-Glutamate [cytosol] + Sodium [cytosol]. Na+/glutamate symport (periplasm), encoded by WP_012601220.1 or WP_012604005.1.
- D-Glyceraldehyde [periplasm] <=> D-Glyceraldehyde [cytosol]. Glyceraldehyde facilitated diffusion (periplasm), encoded by WP_012600122.1.
- ATP [cytosol] + H2O [cytosol] + Glycine betaine [periplasm] => ADP [cytosol] + Glycine betaine [cytosol] + H+ [cytosol] + Phosphate [cytosol]. Glycine betaine transport via ABC system (periplasm), encoded by WP_012600071.1 and WP_012600072.1 and WP_041473011.1.
- ATP [cytosol] + H2O [cytosol] + Glycerol 2-phosphate [periplasm] => ADP [cytosol] + Glycerol 2-phosphate [cytosol] + H+ [cytosol] + Phosphate [cytosol]. Sn-Glycerol 2-phosphate transport via ABC system (periplasm), encoded by OCV30_RS16370 [WP_009846155_1] and WP_009846306.1 and WP_012601047.1 and WP_029222195.1.
- ATP [cytosol] + H2O [cytosol] + Glycerol 3-phosphate [periplasm] => ADP [cytosol] + Glycerol 3-phosphate [cytosol] + H+ [cytosol] + Phosphate [cytosol]. Sn-Glycerol 3-phosphate transport via ABC system (periplasm) (EC 3.6.3.20), encoded by (OCV30_RS16370 [WP_009846155_1] and WP_009846306.1 and WP_012601047.1 and WP_029222195.1) or (WP_009846306.1 and WP_012601047.1 and WP_029222195.1 and WP_041473159.1).
- Phosphate [cytosol] + Glycerol 3-phosphate [periplasm] => Glycerol 3-phosphate [cytosol] + Phosphate [periplasm]. Glycerol-3-phosphate : phosphate antiporter (periplasm), encoded by WP_012604045.1.
- Glycolate [periplasm] + H+ [periplasm] <=> Glycolate [cytosol] + H+ [cytosol]. Glycolate transport via proton symport, reversible (periplasm), encoded by WP_012601186.1.
- Glycerol [cytosol] <=> Glycerol [periplasm]. Glycerol transport via channel (periplasm), encoded by WP_012600122.1 (can also be spontaneous).
- Glycine [periplasm] + Sodium [periplasm] => Glycine [cytosol] + Sodium [cytosol]. Glycine transport in via sodium symport (periplasm), encoded by OCV30_RS02810 [WP_009848420_1].
- ATP [cytosol] + Reduced glutathione [cytosol] + H2O [cytosol] => ADP [cytosol] + H+ [cytosol] + Phosphate [cytosol] + Reduced glutathione [periplasm]. Glutathione export via ABC system (cytoplasm to periplasm), encoded by WP_012603686.1 and WP_012603687.1.
- Sodium [periplasm] + Bicarbonate [periplasm] => Bicarbonate [cytosol] + Sodium [cytosol]. Bicarbonate transport (Na/HCO3 cotransport periplasme), encoded by WP_032499709.1.
- H2O [periplasm] <=> H2O [cytosol]. H2O transport via diffusion (periplasm), encoded by WP_012603493.1 (can also be spontaneous).
- Hydrogen sulfide [cytosol] => Hydrogen sulfide [periplasm]. H2s transport (periplasm), spontaneous (no gene).
- H2 [periplasm] <=> H2 [cytosol]. Hydrogen transport diffusion (periplasm), spontaneous (no gene).
- 3-hydroxycinnamic acid [periplasm] + H+ [periplasm] <=> 3-hydroxycinnamic acid [cytosol] + H+ [cytosol]. 3-hydroxycinnamic acid transport via proton symport, reversible (periplasm), no gene assigned.
- H+ [periplasm] + Hexanoate (n-C6:0) [periplasm] <=> H+ [cytosol] + Hexanoate (n-C6:0) [cytosol]. Hexanoate transport via proton symport, reversible (periplasm), no gene assigned.
- ATP [cytosol] + H2O [cytosol] + L-Histidine [periplasm] => ADP [cytosol] + H+ [cytosol] + L-Histidine [cytosol] + Phosphate [cytosol]. L-histidine transport via ABC system (periplasm) (EC 3.6.3.21), encoded by OCV30_RS07035 [WP_004733634_1] and OCV30_RS07020 [WP_009846639_1] and WP_009846640.1 and OCV30_RS07030 [WP_009846641_1].
- L-Homoserine [cytosol] + H+ [periplasm] => H+ [cytosol] + L-Homoserine [periplasm]. L-homoserineserine efflux via proton symport, encoded by rhtB [WP_009848221_1].
- ATP [cytosol] + H2O [cytosol] + L-Isoleucine [periplasm] => ADP [cytosol] + H+ [cytosol] + L-Isoleucine [cytosol] + Phosphate [cytosol]. L-isoleucine transport via ABC system (periplasm), encoded by OCV30_RS07035 [WP_004733634_1] and OCV30_RS07020 [WP_009846639_1] and WP_009846640.1 and OCV30_RS07030 [WP_009846641_1].
- H+ [periplasm] + L-Isoleucine [periplasm] <=> H+ [cytosol] + L-Isoleucine [cytosol]. L-isoleucine reversible transport via proton symport (periplasm), encoded by WP_012603259.1.
- H+ [cytosol] + Indole [cytosol] => H+ [periplasm] + Indole [periplasm]. Indole transport via proton symport, irreversible (periplasm), encoded by WP_009844788.1 or (WP_009844788.1 and WP_012600990.1) or (WP_009844788.1 and WP_012600990.1 and WP_012603195.1).
- ATP [cytosol] + H2O [cytosol] + KDO(2)-lipid IV(A) [cytosol] => ADP [cytosol] + H+ [cytosol] + Phosphate [cytosol] + KDO(2)-lipid IV(A) [periplasm]. KDO(2)-lipid IV A transport via ABC system (periplasm), encoded by msbA [WP_009847143_1] or WP_012604001.1.
- L-alanine-D-glutamate [periplasm] + H+ [periplasm] => L-alanine-D-glutamate [cytosol] + H+ [cytosol]. L-alanyl-D-glutamate transport in via proton symport (periplasm), encoded by OCV30_RS11345 [WP_012604544_1].
- L-alanine-L-glutamate [periplasm] + H+ [periplasm] => L-alanine-L-glutamate [cytosol] + H+ [cytosol]. L-alanyl-L-glutamate transport in via proton symport (periplasm), encoded by OCV30_RS11345 [WP_012604544_1].
- ATP [cytosol] + H2O [cytosol] + L-Leucine [periplasm] => ADP [cytosol] + H+ [cytosol] + L-Leucine [cytosol] + Phosphate [cytosol]. L-leucine transport via ABC system (periplasm), encoded by OCV30_RS07035 [WP_004733634_1] and OCV30_RS07020 [WP_009846639_1] and WP_009846640.1 and OCV30_RS07030 [WP_009846641_1].
- H+ [periplasm] + L-Leucine [periplasm] <=> H+ [cytosol] + L-Leucine [cytosol]. L-leucine reversible transport via proton symport (periplasm), encoded by WP_012603259.1.
- H+ [periplasm] + L-Lactate [periplasm] <=> H+ [cytosol] + L-Lactate [cytosol]. L-lactate reversible transport via proton symport (periplasm), encoded by WP_012601186.1.
- 3 H+ [periplasm] + L-Malate [periplasm] => 3 H+ [cytosol] + L-Malate [cytosol]. Malate transport via proton symport (3 H) (periplasm), encoded by OCV30_RS16235 [WP_004732879_1] or OCV30_RS14430 [WP_009844713_1].
- ATP [cytosol] + H2O [cytosol] + Maltose [periplasm] => ADP [cytosol] + H+ [cytosol] + Maltose [cytosol] + Phosphate [cytosol]. Maltose transport via ABC system (periplasm) (EC 3.6.3.19), encoded by (malG [WP_009845806_1] and malF [WP_009845807_1] and malE [WP_009845808_1] and WP_009845809.1) or (malG [WP_009845806_1] and malF [WP_009845807_1] and WP_009845809.1 and malE [WP_009845865_1]).
- ATP [cytosol] + H2O [cytosol] + Maltohexaose [periplasm] => ADP [cytosol] + H+ [cytosol] + Maltohexaose [cytosol] + Phosphate [cytosol]. Maltohexaose transport via ABC system (periplasm), encoded by (malG [WP_009845806_1] and malF [WP_009845807_1] and malE [WP_009845808_1] and WP_009845809.1) or (malG [WP_009845806_1] and malF [WP_009845807_1] and WP_009845809.1 and malE [WP_009845865_1]).
- ATP [cytosol] + H2O [cytosol] + Maltopentaose [periplasm] => ADP [cytosol] + H+ [cytosol] + Maltopentaose [cytosol] + Phosphate [cytosol]. Maltopentaose transport via ABC system (periplasm), encoded by (malG [WP_009845806_1] and malF [WP_009845807_1] and malE [WP_009845808_1] and WP_009845809.1) or (malG [WP_009845806_1] and malF [WP_009845807_1] and WP_009845809.1 and malE [WP_009845865_1]).
- ATP [cytosol] + H2O [cytosol] + Maltotriose [periplasm] => ADP [cytosol] + H+ [cytosol] + Maltotriose [cytosol] + Phosphate [cytosol]. Maltotriose transport via ABC system (periplasm) (EC 3.6.3), encoded by (malG [WP_009845806_1] and malF [WP_009845807_1] and malE [WP_009845808_1] and WP_009845809.1) or (malG [WP_009845806_1] and malF [WP_009845807_1] and WP_009845809.1 and malE [WP_009845865_1]).